D-ribose degradation in Actinoplanes derwentensis

Class: Carbohydrate metabolism. Proteins placed by automatic annotation (unreviewed entries).

Sub-pathway: D-ribose 5-phosphate from beta-D-ribopyranose
Step 2 of 2: ribokinase (EC 2.7.1.15). Genes: rbsK (SAMN04489716_7928, A0A1H2D3N5)
  D-ribose + ATP = D-ribose 5-phosphate + ADP + H(+) [RHEA:13697]
